# Glycerolipid metabolism - Aerococcus urinaeequi
KEGG pathway aui00561
Organism: Aerococcus urinaeequi (Prokaryotes > Bacteria > Bacilli > Aerococcus)
Derived from the reference map by orthology, which does not show that the pathway is active here.
Class: Metabolism > Lipid metabolism

[Reactions]
- 1-Acyl-sn-glycerol 3-phosphate => Phosphatidate. Phosphatidate + CoA <=> 1-Acyl-sn-glycerol 3-phosphate + Acyl-CoA (R02241, EC 2.3.1.51). Catalysed by 1-acyl-sn-glycerol-3-phosphate acyltransferase: APT62_05570.
- Glycerol => sn-Glycerol 3-phosphate. ATP + Glycerol <=> ADP + sn-Glycerol 3-phosphate (R00847, EC 2.7.1.30). Catalysed by glycerol kinase: glpK (APT62_04795).
- Acyl phosphate + sn-Glycerol 3-phosphate => 1-Acyl-sn-glycerol 3-phosphate. Acyl phosphate + sn-Glycerol 3-phosphate <=> 1-Acyl-sn-glycerol 3-phosphate + Orthophosphate (R12241, EC 2.3.1.275). Catalysed by acyl phosphate:glycerol-3-phosphate acyltransferase: APT62_04755.
- 1,2-Diacyl-sn-glycerol => Phosphatidate. ATP + 1,2-Diacyl-sn-glycerol <=> ADP + Phosphatidate (R02240, EC 2.7.1.107). Catalysed by diacylglycerol kinase (ATP): APT62_04210.
- Digalactosyl-diacylglycerol => 1,2-Diacyl-3-beta-D-galactosyl-sn-glycerol. Digalactosyl-diacylglycerol + H2O <=> 1,2-Diacyl-3-beta-D-galactosyl-sn-glycerol + D-Galactose (R04470, EC 3.2.1.22). Catalysed by alpha-galactosidase: APT62_04910.
- 1,2-Diacyl-sn-glycerol => 1,2-Diacyl-3-alpha-D-glucosyl-sn-glycerol. UDP-glucose + 1,2-Diacyl-sn-glycerol <=> UDP + 1,2-Diacyl-3-alpha-D-glucosyl-sn-glycerol (R10850, EC 2.4.1.337). Catalysed by 1,2-diacylglycerol 3-alpha-glucosyltransferase: APT62_06805.
- 1,2-Diacyl-3-alpha-D-glucosyl-sn-glycerol => alpha-Kojibiosyldiacylglycerol. UDP-glucose + 1,2-Diacyl-3-alpha-D-glucosyl-sn-glycerol <=> UDP + alpha-Kojibiosyldiacylglycerol (R05164, EC 2.4.1.208). Catalysed by 1,2-diacylglycerol-3-alpha-glucose alpha-1,2-glucosyltransferase: APT62_00890.
- Glycerol <=> Glycerone. Glycerol + NAD+ <=> Glycerone + NADH + H+ (R01034, EC 1.1.1.6). Catalysed by glycerol dehydrogenase: APT62_00740.
- Glycerone => Glycerone phosphate. Phosphoenolpyruvate + Glycerone <=> Pyruvate + Glycerone phosphate (R01012, EC 2.7.1.121). Catalysed by phosphoenolpyruvate---glycerone phosphotransferase subunit DhaK: APT62_09345; phosphoenolpyruvate---glycerone phosphotransferase subunit DhaL: APT62_09350; phosphoenolpyruvate---glycerone phosphotransferase subunit DhaM: APT62_09340.
- D-Glyceraldehyde <=> D-Glycerate. D-Glyceraldehyde + NAD+ + H2O <=> D-Glycerate + NADH + H+ (R01752, EC 1.2.1.3). Catalysed by aldehyde dehydrogenase (NAD+): APT62_03390.
- D-Glycerate => 2-Phospho-D-glycerate. D-Glycerate + ATP <=> 2-Phospho-D-glycerate + ADP (R08572, EC 2.7.1.165). Catalysed by glycerate 2-kinase: APT62_07930.
- Acyl-[acyl-carrier protein] => Acyl phosphate. Acyl-[acyl-carrier protein] + Orthophosphate <=> Acyl phosphate + Acyl-carrier protein (R12240, EC 2.3.1.274). Catalysed by phosphate acyltransferase: APT62_03225.
